Urate degradation in Epichloe festucae Fl1

Class: Purine metabolism. Proteins placed by automatic annotation (unreviewed entries).

Other members. Genes: C2857_003483 (A0A7S9KKA6)
